Organism: Zea mays

Inferred computationally, by protein orthology, from the curated rice pathway; names of forms and residue numbers follow that pathway's proteins.

Steps in order:

(1) chorismate mutase
Reaction: CRSM [plastid stroma] -> prephenate [cytosol]
Catalysed by: chorismate mutase [cytosol], chorismate mutase activity (EC 5.4.99.5)
Where:
  CRSM = chorismic acid
  prephenate = prephenic acid
  chorismate mutase = any of CM2, Homologues of chorismate mutase (LOC_OS01G55870.1), LOC103653478
  Homologues of chorismate mutase (LOC_OS01G55870.1) = any of Zm00001d012674, CM1
Leads to: step 2

(2) prephenate dehydratase
Reaction: prephenate -> phenylpyruvate + H2O + CO2
Compartment: cytosol
Catalysed by: prephenate dehydratase, prephenate dehydratase activity (EC 4.2.1.51)
Where:
  phenylpyruvate = keto-phenylpyruvic acid
  prephenate dehydratase = any of LOC100273734, Zm00001d005351, LOC100285822, Homologues of P-protein (LOC_OS03G17730.1), Homologues of prephenate dehydratase domain containing protein (LOC_OS04G33390.1)
  Homologues of P-protein (LOC_OS03G17730.1) = any of LOC100281744, LOC100273905
  Homologues of prephenate dehydratase domain containing protein (LOC_OS04G33390.1) = any of LOC100279620, LOC100193934
Leads to: step 3

(3) aromatic amino acid transferase
Reaction: phenylpyruvate + L-Glu -> L-Phe + 2OG
Compartment: cytosol
Catalysed by: aminotransferase / tyrosine aminotransferase, aromatic-amino-acid:2-oxoglutarate transaminase activity (EC 2.6.1.57)
Where:
  L-Glu = L-glutamate(1-)
  L-Phe = L-phenylalanine zwitterion
  2OG = 2-oxoglutarate(2-)
  aminotransferase / tyrosine aminotransferase = any of Homologues of aminotransferase / tyrosine transaminase, LOC100191816
  Homologues of aminotransferase / tyrosine transaminase = any of LOC100279999, LOC100279205
Leads on, in another pathway, to: Conversion of cytosolic phenylpyruvate into phenylacetaldehyde; Phenylalanine ammonia-lyase

Members (14): CM1, CM2, LOC100191816, LOC100193934, LOC100273734, LOC100273905, LOC100279205, LOC100279620, LOC100279999, LOC100281744, LOC100285822, LOC103653478, Zm00001d005351, Zm00001d012674

Name of the pathway: Phenylalanine biosynthesis I
Plant Reactome R-ZMA-1119389; GO: obsolete L-phenylalanine biosynthetic process from chorismate via phenylpyruvate (GO:0033585)

Parent pathway: Amino acid biosynthesis